Pathway: Glyoxylate and dicarboxylate metabolism - Candidatus Phytoplasma solani
KEGG pathway psol00630
Organism: Candidatus Phytoplasma solani (Prokaryotes > Bacteria > Mycoplasmatota > Phytoplasma)
Projected from a reference pathway through KEGG orthologs, so not all of it need apply to this organism.
Only part of this genome's gene assignments is listed here.
Class: Metabolism > Carbohydrate metabolism

Reactions
Glycine => L-Serine. 5,10-Methylenetetrahydrofolate + Glycine + H2O <=> Tetrahydrofolate + L-Serine (R00945, EC 2.1.2.1). Catalysed by glycine hydroxymethyltransferase: glyA (S284_03240).
Glycine => Ammonia. Glycine + Tetrahydrofolate + NAD+ <=> 5,10-Methylenetetrahydrofolate + Ammonia + CO2 + NADH + H+ (R01221, EC 1.4.1.27). Catalysed by dihydrolipoyl dehydrogenase: lpd (S284_00510).
